A KEGG organism pathway
Organism: Rhodococcus antarcticus (Prokaryotes > Bacteria > Actinomycetota > Rhodococcus)
Genes are placed on KEGG's reference pathway by orthology. The organism may not use every step.

Reaction sequence 1
1) L-Ornithine <=> L-Glutamate 5-semialdehyde. L-Ornithine + 2-Oxoglutarate <=> L-Glutamate 5-semialdehyde + L-Glutamate (R00667, EC 2.6.1.13). Catalysed by ornithine--oxo-acid transaminase: rocD (RHODO2019_05735).
2) L-Glutamate 5-semialdehyde <=> (S)-1-Pyrroline-5-carboxylate. L-Glutamate 5-semialdehyde <=> (S)-1-Pyrroline-5-carboxylate + H2O (R03314). Non-enzymatic.
3) (S)-1-Pyrroline-5-carboxylate <=> L-Proline. L-Proline + NAD+ <=> (S)-1-Pyrroline-5-carboxylate + NADH + H+ (R01248, EC 1.5.1.2). Catalysed by pyrroline-5-carboxylate reductase: proC (RHODO2019_01670). Alternatively: L-Proline + NADP+ <=> (S)-1-Pyrroline-5-carboxylate + NADPH + H+ (R01251, EC 1.5.1.2). Catalysed by pyrroline-5-carboxylate reductase: proC.
4) L-Proline => (S)-1-Pyrroline-5-carboxylate. L-Proline + Quinone <=> (S)-1-Pyrroline-5-carboxylate + Hydroquinone (R01253, EC 1.5.5.2). Catalysed by proline dehydrogenase: RHODO2019_17830.

Reaction sequence 2
1) L-Glutamate => L-Glutamyl 5-phosphate. ATP + L-Glutamate <=> ADP + L-Glutamyl 5-phosphate (R00239, EC 2.7.2.11). Catalysed by glutamate 5-kinase: proB (RHODO2019_11370).
2) L-Glutamyl 5-phosphate => L-Glutamate 5-semialdehyde. L-Glutamate 5-semialdehyde + Orthophosphate + NADP+ <=> L-Glutamyl 5-phosphate + NADPH + H+ (R03313, EC 1.2.1.41). Catalysed by glutamate-5-semialdehyde dehydrogenase: RHODO2019_11345.
3) L-Glutamate 5-semialdehyde <=> (S)-1-Pyrroline-5-carboxylate. L-Glutamate 5-semialdehyde <=> (S)-1-Pyrroline-5-carboxylate + H2O (R03314). Non-enzymatic.
4) (S)-1-Pyrroline-5-carboxylate <=> L-Proline. Reaction R01251 (proC), as in step 3 of reaction sequence 1.

Further reactions
  N4-Acetylaminobutanal => 4-Acetamidobutanoate. N4-Acetylaminobutanal + NAD+ + H2O <=> 4-Acetamidobutanoate + NADH + H+ (R05050, EC 1.2.1.3). Catalysed by aldehyde dehydrogenase (NAD+): RHODO2019_02855.
  L-Glutamate 5-semialdehyde => L-Glutamate. L-Glutamate 5-semialdehyde + NADP+ + H2O <=> L-Glutamate + NADPH + H+ (R13148, EC 1.2.1.88). Catalysed by 1-pyrroline-5-carboxylate dehydrogenase: pruA (RHODO2019_03625).
  L-Arginine => L-Ornithine. L-Arginine + 2 H2O <=> L-Ornithine + CO2 + 2 Ammonia (R13308, EC 3.5.3.27). Catalysed by arginine dihydrolase: RHODO2019_02055.
  4-Guanidinobutanamide => 4-Guanidinobutanoate. 4-Guanidinobutanamide + H2O <=> 4-Guanidinobutanoate + Ammonia (R03180, EC 3.5.1.4). Catalysed by amidase: RHODO2019_05815, RHODO2019_05820, RHODO2019_07785, RHODO2019_13235.
  4-Aminobutyraldehyde => 4-Aminobutanoate. 4-Aminobutyraldehyde + NADP+ + H2O <=> 4-Aminobutanoate + NADPH + H+ (R01986, EC 1.2.1.3). Catalysed by aldehyde dehydrogenase (NAD+): RHODO2019_02855.
  4-Aminobutyraldehyde => 4-Aminobutanoate. 4-Aminobutyraldehyde + NAD+ + H2O <=> 4-Aminobutanoate + NADH + H+ (R02549, EC 1.2.1.3). Catalysed by aldehyde dehydrogenase (NAD+): RHODO2019_02855.
  N-Methylhydantoin <=> N-Carbamoylsarcosine. ATP + N-Methylhydantoin + 2 H2O <=> ADP + Orthophosphate + N-Carbamoylsarcosine (R03187, EC 3.5.2.14). Catalysed by N-methylhydantoinase A: RHODO2019_14080; N-methylhydantoinase B: RHODO2019_14075.
  L-Glutamate 5-semialdehyde => L-Glutamate. L-Glutamate 5-semialdehyde + NAD+ + H2O <=> L-Glutamate + NADH + H+ (R00245, EC 1.2.1.88). Catalysed by 1-pyrroline-5-carboxylate dehydrogenase: pruA.
  (S)-1-Pyrroline-5-carboxylate => L-Glutamate. (S)-1-Pyrroline-5-carboxylate + NAD+ + 2 H2O <=> L-Glutamate + NADH + H+ (R00707, EC 1.2.1.88). Catalysed by 1-pyrroline-5-carboxylate dehydrogenase: pruA.
  L-1-Pyrroline-3-hydroxy-5-carboxylate => Hydroxyproline. Hydroxyproline + NAD+ <=> L-1-Pyrroline-3-hydroxy-5-carboxylate + NADH + H+ (R03291, EC 1.5.1.2). Catalysed by pyrroline-5-carboxylate reductase: proC.
  L-1-Pyrroline-3-hydroxy-5-carboxylate => Hydroxyproline. Hydroxyproline + NADP+ <=> L-1-Pyrroline-3-hydroxy-5-carboxylate + NADPH + H+ (R03293, EC 1.5.1.2). Catalysed by pyrroline-5-carboxylate reductase: proC.
  L-4-Hydroxyglutamate semialdehyde => L-erythro-4-Hydroxyglutamate. L-erythro-4-Hydroxyglutamate + NADH + H+ <=> L-4-Hydroxyglutamate semialdehyde + NAD+ + H2O (R05051, EC 1.2.1.88). Catalysed by 1-pyrroline-5-carboxylate dehydrogenase: pruA.
  L-1-Pyrroline-3-hydroxy-5-carboxylate => L-erythro-4-Hydroxyglutamate. L-1-Pyrroline-3-hydroxy-5-carboxylate + NAD+ + 2 H2O <=> L-erythro-4-Hydroxyglutamate + NADH + H+ (R04444, EC 1.2.1.88). Catalysed by 1-pyrroline-5-carboxylate dehydrogenase: pruA.
  L-1-Pyrroline-3-hydroxy-5-carboxylate => L-erythro-4-Hydroxyglutamate. L-1-Pyrroline-3-hydroxy-5-carboxylate + NADP+ + 2 H2O <=> L-erythro-4-Hydroxyglutamate + NADPH + H+ (R04445, EC 1.2.1.88). Catalysed by 1-pyrroline-5-carboxylate dehydrogenase: pruA.
  Peptide => L-Proline. Peptide + H2O <=> L-Proline + Peptide (R00135, EC 3.4.11.5). Catalysed by proline iminopeptidase: pip (RHODO2019_07975).

This pathway is Arginine and proline metabolism - Rhodococcus antarcticus.
KEGG pathway rant00330
Class: Metabolism > Amino acid metabolism

Modules complete in this genome
  Proline biosynthesis, glutamate => proline (M00015)
  Proline degradation, proline => glutamate (M00970)
  Proline metabolism (M00972)
